One subsystem of Path2Models BMID000000140940, a genome-scale metabolic model of Carsonella ruddii (strain PV): 6 reactions and 8 genes.
The model assigns no subsystems; reactions are grouped by the KEGG pathway of their KEGG reaction, so a group may be only a fragment of its pathway. Arrows are two-way because the pipeline did not curate directions.

- H2O + 2 ATP + L-glutamine zwitterion + bicarbonate <-> 2 H(+) + carbamoyl phosphate(2-) + 2 ADP + L-glutamate + phosphate in the intracellular. hydrogen-carbonate:L-glutamine amido-ligase (ADP-forming, carbamate-phosphorylating) (EC 6.3.5.5), encoded by CRP_066 or CRP_067 or MetaCyc_GBZ4_79_MONOMER. KEGG R00575.
- (6R)-5,10-methylenetetrahydrofolate + dUMP <-> dTMP + dihydrofolate(2-) in the intracellular. 5,10-Methylenetetrahydrofolate:dUMP C-methyltransferase (EC 2.1.1.45), no gene assigned. KEGG R02101.
- diphosphate(3-) + A 3'-phosphopolynucleotide <-> UTP (3-) + A 3'-phosphopolynucleotide in the intracellular. UTP:RNA uridylyltransferase (EC 2.7.7.48, 2.7.7.52, 2.7.7.6), encoded by CRP_135 or CRP_161 or CRP_162. KEGG R00443.
- A 3'-phosphopolynucleotide + CTP(3-) <-> diphosphate(3-) + A 3'-phosphopolynucleotide in the intracellular. CTP:RNA cytidylyltransferase (DNA-directed) (EC 2.7.7.48, 2.7.7.6), encoded by CRP_135 or CRP_161 or CRP_162. KEGG R00442.
- diphosphate(3-) + DNA <-> dCTP(3-) + DNA in the intracellular. Deoxycytidine triphosphate:DNA deoxynucleotidyltransferase (DNA-directed) (EC 2.7.7.7), encoded by CRP_023 or CRP_087. KEGG R00377.
- diphosphate(3-) + DNA <-> dTTP(3-) + DNA in the intracellular. deoxythymidine triphosphate:DNA deoxynucleotidyltransferase (DNA-directed) (EC 2.7.7.7), encoded by CRP_023 or CRP_087. KEGG R00378.

Subsystem: Pyrimidine metabolism